Sulfatase and aromatase pathway
Organism: Canis familiaris. WikiPathways WP5368.
This pathway was inferred from Homo sapiens pathway WP5368.gpml (WP5368_r134449) with a 82.0% conversion rate.
Classified as: ovary epithelial cancer; cancer pathway; disease pathway; sex steroids signaling pathway; steroid biosynthetic pathway

The intratumoral production of estradiol-17beta (E2) from circulating steroid hormone precursors plays an essential role in estrogen-related breast and epithelial ovarian cancer (EOC). There are two possible pathways producing E2, one being the sulfatase pathway starting from estrone sulfate, and one being the aromatase pathway which starts with DHEA-S. Both routes rely on two crucial enzymes: STS for estrogen activation and SULT1E1 for inactivation. Research indicates that an increased STS expression and E2 production is associated with cancer progression. However, sulfonation of E2 via SULT1E1 not only reduces proliferative effects of estrogens on hormone-sensitive tumor cells, but also generates water-soluble estrogen sulfates consequently leading to an increased excretion of sulfonated E2. This helps preventing a metabolic activation of the hormone into potentially mutagenic catechol metabolites. Thus, targeting estrogen-modifying enzymes is a potential endocrine therapy strategy for patients with estrogen-sensitive EOC.

This pathway is based on Figure 1 from: Mungenast, F., Aust, S., Vergote, I., Vanderstichele, A., Sehouli, J., Braicu, E., Mahner, S., Castillo‑Tong, D. C., Zeillinger, R., Thalhammer, T."Clinical significance of the estrogen-modifying enzymes steroid sulfatase and estrogen sulfotransferase in epithelial ovarian cancer". Oncology Letters 13, no. 6 (2017): 4047-4054. https://doi.org/10.3892/ol.2017.5969

Interactions (the order is not curated; it follows the arrows of the diagram):
1. estrone sulphate leads to estrone sulphate (catalysed by (SLCO1B3 (SLCO1B2), SLCO4A1, SLCO2B1, SLCO4C1, SLCO1A2))
2. estrone sulphate is converted to estrone (catalysed by STS)
3. estrone + NADH dianion is converted to Estradiol-17beta + NAD anion (catalysed by HSD17B1)
4. estrone + PAPS(4-) is converted to estrone sulphate + PAP (catalysed by SULT1E1; Rhea 15973)
5. Estradiol-17beta leads to Estradiol-17beta [nucleus]
6. Estradiol-17beta + PAPS(4-) is converted to estradiol 3-sulphate + PAP (catalysed by SULT1E1; Rhea 51076)
7. Estradiol-17beta + NAD anion is converted to estrone + NADH dianion (catalysed by HSD17B2)
8. Estradiol-17beta [nucleus] binds (ESR2, ESR1)
9. estradiol 3-sulphate is converted to Estradiol-17beta (catalysed by STS)
10. DHEA-S leads to DHEA-S (catalysed by (SLCO1A2, SLCO1B3 (SLCO1B2), SLCO2B1))
11. DHEA-S is converted to DHEA (catalysed by STS)
12. DHEA is converted to Androstenedione (catalysed by HSD3B2)
13. DHEA + PAPS(4-) is converted to DHEA-S + PAP (catalysed by SULT1E1; Rhea 51216)
14. Androstenedione + NADPH tetraanion is converted to testosterone + NADP trianion (catalysed by HSD17B3)
15. testosterone is converted to Estradiol-17beta (catalysed by CYP19A1)

Genes and proteins (14): SULT1E1, STS, HSD17B1, HSD3B2, SLCO1B2, HSD17B2, SLCO4A1, ESR2, CYP19A1, SLCO2B1, ESR1, HSD17B3, SLCO1A2, SLCO4C1

Metabolites: NADH dianion (CHEBI:57945), estrone (CHEBI:17263), estradiol 3-sulphate (CHEBI:4866), NAD anion (CHEBI:57540), Estradiol-17beta (CHEBI:16469), NADPH tetraanion (CHEBI:57783), DHEA-S (CHEBI:16814), PAP (ChEBI 58343), DHEA (CHEBI:28689), PAPS(4-) (CHEBI:58339), Androstenedione (CHEBI:16422), NADP trianion (CHEBI:58349), estrone sulphate (CHEBI:17474), testosterone (CHEBI:17347)

Diagram labels: Aromatase pathway; Sulfatase pathway
Notes on components:
- PAP: Adenosine 3',5'-bismonophosphate
References:
- Secky L et al. (2013) The sulfatase pathway for estrogen formation: targets for the treatment and diagnosis of hormone-associated tumors. J Drug Deliv. PMID 23476785
- Mungenast F et al. (2017) Clinical significance of the estrogen-modifying enzymes steroid sulfatase and estrogen sulfotransferase in epithelial ovarian cancer. Oncol Lett. PMID 28588698